One subsystem of AGORA2 Citrobacter koseri ATCC BAA 895, a genome-scale metabolic model of Citrobacter koseri ATCC BAA 895, version 2.01: 17 reactions and 9 genes.

1. 8-amino-7-oxononanoate synthase, EC 2.3.1.47
   L-alanine + H+ + Pimeloyl-CoA <=> 8-Amino-7-oxononanoate + CO2 + CoA  (cytosol)

2. adenosylmethionine-8-amino-7-oxononanoate transaminase, EC 2.6.1.62
   8-Amino-7-oxononanoate + S-Adenosyl-L-methionine <=> S-Adenosyl-4-methylthio-2-oxobutanoate + 7,8-Diaminononanoate  (cytosol)
   Genes: 290338.8.1965.peg

3. dethiobiotin synthase, EC 6.3.3.3
   ATP + CO2 + 7,8-Diaminononanoate => ADP + Dethiobiotin + 3 H+ + phosphate  (cytosol)
   Genes: 290338.8.1343.peg or 290338.8.1961.peg

4. Biotin synthase, EC 2.8.1.6
   S-Adenosyl-L-methionine + Dethiobiotin + Sulfur => Biotin + 5-Deoxyadenosine + H+ + L-methionine  (cytosol)
   Genes: 290338.8.1964.peg

5. 8-amino-7-oxononanoate synthase (pimeloyl-ACP), EC 2.3.1.47
   L-alanine + H+ + Pimeloyl-ACP <=> 8-Amino-7-oxononanoate + acyl carrier protein + CO2  (cytosol)
   Genes: 6666666.58943.peg.1963

6. biotin-[acetyl-CoA-carboxylase] ligase, irreversible, EC 6.2.1.11, 6.3.4.9, 6.3.4.10, 6.3.4.11, 6.3.4.15
   Biotinyl-5-AMP + Diphosphate => ATP + Biotin + H+  (cytosol)
   Genes: 6666666.58943.peg.2601

7. biotin-carboxyl-carrier-protein:carbon-dioxide ligase (ADP-forming)
   Holocarboxylase (biotin covalent bound to Lys residue of apoC) + ATP + Bicarbonate => ADP + Carboxybiotin-carboxyl-carrier protein + H+ + phosphate  (cytosol)
   Genes: 6666666.58943.peg.4016 and 6666666.58943.peg.4017 and 6666666.58943.peg.2601 and 6666666.58943.peg.2601

8. Malonyl-CoA methyltransferase BioC, EC 2.1.1.197
   S-Adenosyl-L-methionine + Malonyl-CoA => S-Adenosyl-L-homocysteine + Malonyl-CoA methyl ester  (cytosol)

9. Malonyl-CoA condensation catalyzed by FabH
   H+ + Malonyl-[acyl-carrier protein] + Malonyl-CoA methyl ester => 3-ketoglutaryl-ACP methyl ester + CO2 + CoA  (cytosol)

10. 3-ketoacyl-ACP-reductase (FabG)
   3-ketoglutaryl-ACP methyl ester + H+ + NADPH => 3-hydroxyglutaryl-ACP methyl ester + NADP+  (cytosol)

11. 3-hydroxyacyl-ACP-dehydratase (FabZ)
   3-hydroxyglutaryl-ACP methyl ester => Enoylglutaryl-ACP methyl ester + H2O  (cytosol)

12. Enoyl-ACP-reductase (FabI)
   Enoylglutaryl-ACP methyl ester + H+ + NADPH => Glutaryl-ACP methyl ester + NADP+  (cytosol)

13. Glutaryl-ACP condensation catalyzed by FabB or FabF
   Glutaryl-ACP methyl ester + H+ + Malonyl-[acyl-carrier protein] => 3-ketopimeloyl-ACP methyl ester + acyl carrier protein + CO2  (cytosol)

14. 3-ketoacyl-ACP-reductase (FabG)
   3-ketopimeloyl-ACP methyl ester + H+ + NADPH => 3-hydroxypimeloyl-ACP methyl ester + NADP+  (cytosol)

15. 3-hydroxyacyl-ACP-dehydratase (FabZ)
   3-hydroxypimeloyl-ACP methyl ester => Enoylpimeloyl-ACP methyl ester + H2O  (cytosol)

16. Enoyl-ACP-reductase (FabI)
   Enoylpimeloyl-ACP methyl ester + H+ + NADPH => NADP+ + Pimeloyl-ACP methyl ester  (cytosol)

17. Cleavage of ester from pimeloyl-ACP methyl ester (BioH), EC 3.1.1.85
   H2O + Pimeloyl-ACP methyl ester => H+ + methanol + Pimeloyl-ACP  (cytosol)
   Genes: 290338.8.4036_4.peg

Genes: 290338.8.1965.peg, 6666666.58943.peg.1963, 6666666.58943.peg.2601, 6666666.58943.peg.4016, 6666666.58943.peg.4017, 290338.8.1964.peg, 290338.8.1343.peg, 290338.8.1961.peg, 290338.8.4036_4.peg

Subsystem: Biotin metabolism